Chromatin organisation > post-translational histone modification > histone deacetylation > HD1 histone deacetylase family > class-I histone deacetylase activities > HDA9-PWR deacetylation complex
Populus trichocarpa, MapMan bin assignment (PLAZA 5.0)

Identifier: 12.3.2.1.1.1
Parent bin: Chromatin organisation > post-translational histone modification > histone deacetylation > HD1 histone deacetylase family > class-I histone deacetylase activities
Child terms with annotated genes: Chromatin organisation > post-translational histone modification > histone deacetylation > HD1 histone deacetylase family > class-I histone deacetylase activities > HDA9-PWR deacetylation complex > deacetylase component HDA9 (1); Chromatin organisation > post-translational histone modification > histone deacetylation > HD1 histone deacetylase family > class-I histone deacetylase activities > HDA9-PWR deacetylation complex > component PWR (2); Chromatin organisation > post-translational histone modification > histone deacetylation > HD1 histone deacetylase family > class-I histone deacetylase activities > HDA9-PWR deacetylation complex > component HOS15 (2)

Chromatin organisation > post-translational histone modification > histone deacetylation > HD1 histone deacetylase family > class-I histone deacetylase activities > HDA9-PWR deacetylation complex > deacetylase component HDA9 (1):
- LOC7490755 (histone deacetylase 9)

Chromatin organisation > post-translational histone modification > histone deacetylation > HD1 histone deacetylase family > class-I histone deacetylase activities > HDA9-PWR deacetylation complex > component PWR (2):
LOC7468404, LOC7479891

Chromatin organisation > post-translational histone modification > histone deacetylation > HD1 histone deacetylase family > class-I histone deacetylase activities > HDA9-PWR deacetylation complex > component HOS15 (2):
- LOC18101163 (WD40 repeat-containing protein HOS15)
- LOC18099565 (WD40 repeat-containing protein HOS15)
